MapMan bin: RNA processing > organelle machinery > RNA modification > C-to-U RNA editing > PPR-type RNA editing factor activities > RNA editing factor (COD1)
Species: Arabidopsis thaliana
Database: MapMan bin assignment (MapMan store resource 532)
Identifier: 16.6.2.2.4.63
Parent bin: RNA processing > organelle machinery > RNA modification > C-to-U RNA editing > PPR-type RNA editing factor activities

Genes assigned to this bin (1):
- AT2G35030 (Pentatricopeptide repeat (PPR) superfamily protein)
